Organism: Rattus norvegicus (translated from human by orthology)

Regulation collected from pathway and interaction resources:
- A0A0G2K4S5 acts on [this gene product] [CellChatDB, CellPhoneDB, CellTalkDB, Cellinker, DIP, Fantom5, HINT, HPRD, ICELLNET, InnateDB, IntAct, Ramilowski2015, STRING, connectomeDB2020, iTALK; PMID 28484462, 12853576, 19230061, 21270408, 21559424, 10190906, 15670976, 9531263, 17056715, 16455647, 19124746, 24018270, 27649529, 24899623, 95]
- A0A8J8XB15 acts on [this gene product] [CellChatDB, CellPhoneDB, CellTalkDB, Cellinker, DIP, Fantom5, HINT, HPRD, ICELLNET, InnateDB, IntAct, Ramilowski2015, STRING, connectomeDB2020, iTALK; PMID 28484462, 12853576, 19230061, 21270408, 21559424, 10190906, 15670976, 9531263, 17056715, 16455647, 19124746, 24018270, 27649529, 24899623, 95]
- A0A8J8YPS9 acts on [this gene product] [CellChatDB, CellPhoneDB, CellTalkDB, Cellinker, DIP, Fantom5, HINT, HPRD, ICELLNET, InnateDB, IntAct, Ramilowski2015, STRING, connectomeDB2020, iTALK; PMID 28484462, 12853576, 19230061, 21270408, 21559424, 10190906, 15670976, 9531263, 17056715, 16455647, 19124746, 24018270, 27649529, 24899623, 95]
- E9PTZ9 acts on [this gene product] [CellChatDB, CellPhoneDB, CellTalkDB, Cellinker, DIP, Fantom5, HINT, HPRD, ICELLNET, InnateDB, IntAct, Ramilowski2015, STRING, connectomeDB2020, iTALK; PMID 28484462, 12853576, 19230061, 21270408, 21559424, 10190906, 15670976, 9531263, 17056715, 16455647, 19124746, 24018270, 27649529, 24899623, 95]
- F1LQF2 acts on [this gene product] [CellChatDB, CellPhoneDB, CellTalkDB, Cellinker, DIP, Fantom5, HINT, HPRD, ICELLNET, InnateDB, IntAct, Ramilowski2015, STRING, connectomeDB2020, iTALK; PMID 28484462, 12853576, 19230061, 21270408, 21559424, 10190906, 15670976, 9531263, 17056715, 16455647, 19124746, 24018270, 27649529, 24899623, 95]
- RT1-A2 acts on [this gene product] [CellChatDB, CellPhoneDB, CellTalkDB, Cellinker, DIP, Fantom5, HINT, HPRD, ICELLNET, InnateDB, IntAct, Ramilowski2015, STRING, connectomeDB2020, iTALK; PMID 28484462, 12853576, 19230061, 21270408, 21559424, 10190906, 15670976, 9531263, 17056715, 16455647, 19124746, 24018270, 27649529, 24899623, 95]
- RT1-CE11 acts on [this gene product] [CellChatDB, CellPhoneDB, CellTalkDB, Cellinker, DIP, Fantom5, HINT, HPRD, ICELLNET, InnateDB, IntAct, Ramilowski2015, STRING, connectomeDB2020, iTALK; PMID 28484462, 12853576, 19230061, 21270408, 21559424, 10190906, 15670976, 9531263, 17056715, 16455647, 19124746, 24018270, 27649529, 24899623, 95]
- A6JUA6 acts on [this gene product] [CellTalkDB, Cellinker, DIP, IntAct, connectomeDB2020; PMID 24899623, 24478758, 22660330, 26056041]
- B2m (Beta-2-microglobulin) acts on [this gene product] [CellTalkDB, Fantom5, HINT, STRING, iTALK; PMID 32196115, 17056715]
- A0A8I6AL36 acts on [this gene product] [Cellinker, Wojtowicz2020; PMID 32822567]
- A0A8I6G4B8 acts on [this gene product] [CellTalkDB; PMID 32103204]
- A6J676 acts on [this gene product] [ICELLNET, connectomeDB2020; PMID 29467366]
- [this gene product] acts on [this gene product] [Cellinker; PMID 32589946]
- Angptl1 acts on [this gene product] [Cellinker; PMID 24478758]
- Angptl7 acts on [this gene product] [Cellinker; PMID 24478758]
- Boc acts on [this gene product] [Cellinker, Wojtowicz2020; PMID 32822567]
- Cd1d1 acts on [this gene product] [CellPhoneDB, ICELLNET, InnateDB, LRdb, connectomeDB2020; PMID 19124746]
- Ceacam15 acts on [this gene product] [Cellinker, Wojtowicz2020; PMID 32822567]
- Ceacam9 acts on [this gene product] [Cellinker, Wojtowicz2020; PMID 32822567]
- F6PTF1 acts on [this gene product] [Cellinker, Wojtowicz2020; PMID 32822567]
- Fcgrt (IgG receptor FcRn large subunit p51) acts on [this gene product] [Cellinker; PMID 32822567]
- Fgfr4 (Fibroblast growth factor receptor 4) acts on [this gene product] [Cellinker, Wojtowicz2020; PMID 32822567]
- Fstl5 acts on [this gene product] [Cellinker, Wojtowicz2020; PMID 32822567]
- Il23a (Interleukin-23 subunit alpha) acts on [this gene product] [Cellinker, Wojtowicz2020; PMID 32822567]
- Ins1 (Insulin-1) acts on [this gene product] [CellTalkDB; PMID 32103204]
- Kir3dl1 (Killer cell immunoglobulin-like receptor 3DL1) acts on [this gene product] [Cellinker; PMID 32589946]
- LOC100910497 acts on [this gene product] [Cellinker, Wojtowicz2020; PMID 32822567]
- Mpz (Myelin protein P0) acts on [this gene product] [Cellinker, Wojtowicz2020; PMID 32822567]
- Pilra acts on [this gene product] [Cellinker, Wojtowicz2020; PMID 32822567]
- Tnfrsf12a acts on [this gene product] [Cellinker, Wojtowicz2020; PMID 32822567]
- Tnfrsf13c acts on [this gene product] [Cellinker, Wojtowicz2020; PMID 32822567]
- Binding partners, no direction known: Ptpn6 [BioGRID, HPRD, InnateDB; PMID 9531263, 9842885, 12163025]

Target: A6KS11
Identifier: A6KS11